EMBL GEMs Pseudoalteromonas rubra SCSIO 6842: Fatty Acid Degradation
Organism: Pseudoalteromonas rubra SCSIO 6842
3 reactions and 6 genes.
The model file names no subsystems; reactions are grouped by the subsystem or pathway that their identifiers have in BiGG, VMH, KEGG or MetaCyc, so a group may be only a fragment of its pathway.

1. Acyl-CoA dehydrogenase (butanoyl-CoA) (ACOAD1), EC 1.3.99.2
   Crotonoyl-CoA + H+ + NADH => Butanoyl-CoA + NAD+  (cytosol)
   Genes: WP_058795628.1 or WP_058795981.1

2. Acyl-CoA dehydrogenase (hexanoyl-CoA) (ACOAD2), EC 1.3.1.44
   H+ + Trans-Hex-2-enoyl-CoA + NADH => Hexanoyl-CoA (n-C6:0CoA) + NAD+  (cytosol)
   Genes: WP_058795628.1 or WP_058795981.1 or WP_058796067.1

3. Fatty acid  CoA ligase  tetradecanoate (FACOAL140)
   ATP + CoA + Tetradecanoate (n-C14:0) => AMP + Diphosphate + Tetradecanoyl-CoA (n-C14:0CoA)  (cytosol)
   Genes: WP_058795525.1 or WP_058797747.1 or WP_058798674.1